Organism: Erwinia tracheiphila. Proteins placed by automatic annotation (unreviewed entries).

Sub-pathway: succinate from succinyl-CoA (ligase route)
Step 1 of 1: succinate--CoA ligase (ADP-forming) (EC 6.2.1.5); succinate--CoA ligase (GDP-forming) (EC 6.2.1.4). Genes: sucC (SY86_01075, A0A0M2KGT7), sucD (SY86_01080, A0A0M2KMA9)
  succinate + ATP + CoA = succinyl-CoA + ADP + phosphate [RHEA:17661]
  GTP + succinate + CoA = succinyl-CoA + GDP + phosphate [RHEA:22120]

Sub-pathway: fumarate from succinate (eukaryal route)
Step 1 of 1: succinate dehydrogenase (EC 1.3.5.1). Genes: sdhA (SY86_01055, A0A0M2KLE1)
  a quinone + succinate = fumarate + a quinol [RHEA:40523]

Sub-pathway: (S)-malate from fumarate
Step 1 of 1: fumarate hydratase (EC 4.2.1.2). Genes: fumC (SY86_02590, A0A0M2KC69)
  (S)-malate = fumarate + H2O [RHEA:12460]

Sub-pathway: oxaloacetate from (S)-malate (quinone route)
Step 1 of 1: malate dehydrogenase (quinone) (EC 1.1.5.4). Genes: mqo (SY86_13430, A0A0M2KB81), mqo (SY86_18250, A0A0M2KC47)
  (S)-malate + a quinone = a quinol + oxaloacetate [RHEA:46012]

Sub-pathway: isocitrate from oxaloacetate
Step 1 of 2: citrate synthase (unknown stereospecificity) (EC 2.3.3.16); citrate (Si)-synthase (EC 2.3.3.1). Genes: gltA (SY86_01040, A0A0M2KGN6)
  oxaloacetate + acetyl-CoA + H2O = citrate + CoA + H(+) [RHEA:16845]
Step 2 of 2: aconitate hydratase (EC 4.2.1.3); 2-methylisocitrate dehydratase (EC 4.2.1.99). Genes: SY86_22155 (A0A0M2KJS9)
  citrate = D-threo-isocitrate [RHEA:10336]
  (2S,3R)-3-hydroxybutane-1,2,3-tricarboxylate = 2-methyl-cis-aconitate + H2O [RHEA:17941]

Not placed at a step:
Other members. Genes: sdhD (SY86_01050, A0A0M2KMA5)

Pathway: tricarboxylic acid cycle (carbohydrate metabolism) in Erwinia tracheiphila.
